Organism: Lupinus albus
Source: MapMan bin assignment (PLAZA 5.0)

Genes assigned to this bin (3):
- Lalb_Chr19g0137981
- Lalb_Chr03g0026441
- Lalb_Chr01g0003471

MapMan bin: Protein biosynthesis > mRNA quality control > Exon Junction complex (EJC) > peripheral components > component SRm160
Identifier: 17.3.1.2.2
Parent bin: Protein biosynthesis > mRNA quality control > Exon Junction complex (EJC) > peripheral components
